Glutathione metabolism in Kluyveromyces lactis
Subsystem of ecModel_batch_curated (Yeast-Species-GEMs, ec_Kluyveromyces_lactis_GEM), a genome-scale metabolic model of Kluyveromyces lactis. It holds 40 reactions and 25 genes.

- ATP + L-cysteine + L-glutamate → ADP + H+ + L-gamma-glutamyl-L-cysteine + phosphate in the cytoplasm. gamma-glutamylcysteine synthetase (EC 6.3.2.2), encoded by GSH1 [Q6CK28_KLULA].
- ATP + L-gamma-glutamyl-L-cysteine + L-glycine + 2.1368e-05 prot_Q6CKW7 → ADP + glutathione + H+ + phosphate in the cytoplasm. glutathione synthetase (No1), encoded by GSH2 [Q6CKW7_KLULA].
- glutathione + L-alanine → L-cysteinylglycine + L-gamma-glutamyl-L-alanine in the cytoplasm. g-glutamyltransferase (EC 2.3.2.2, 3.4.19.13), encoded by ECM38 [Q6CUF5_KLULA].
- 2 glutathione + hydrogen peroxide → glutathione disulfide + 2 H2O in the cytoplasm. glutathione peridoxase (EC 1.11.1.15, 1.11.1.9), encoded by URE2 [URE2_KLULA] or GPX2 [YBR244W] or GRX1 [YCL035C] or GRX2 [Q6CUY6_KLULA] or HYR1 [Q6CL04_KLULA].
- glutathione disulfide + 2 H2O → 2 glutathione + hydrogen peroxide in the cytoplasm. glutathione peridoxase (reversible) (EC 1.11.1.15, 1.11.1.9), encoded by URE2 [URE2_KLULA] or GPX2 [YBR244W] or GRX1 [YCL035C] or GRX2 [Q6CUY6_KLULA] or HYR1 [Q6CL04_KLULA].
- glutathione disulfide + H+ + NADPH → pmet_r_0481 in the cytoplasm. glutathione oxidoreductase (arm), encoded by (GRX1 [YCL035C] and GLR1 [GSHR_KLULA]) or (GRX3 [Q6CSU2_KLULA] and GLR1 [GSHR_KLULA]) or (GRX2 [Q6CUY6_KLULA] and GLR1 [GSHR_KLULA]) or (GRX4 [YER174C] and GLR1 [GSHR_KLULA]).
- pmet_r_0481 + 3.0864e-07 prot_Q6HA23 → 2 glutathione + NADP(+) in the cytoplasm. glutathione oxidoreductase (No1), encoded by GLR1 [GSHR_KLULA].
- isocitrate + NADP(+) → 2-oxoglutarate + CO2 + NADPH in the cytoplasm. isocitrate dehydrogenase (NADP) (EC 1.1.1.42), encoded by IDP2 [YLR174W].
- 2-oxoglutarate + CO2 + NADPH → isocitrate + NADP(+) in the cytoplasm. isocitrate dehydrogenase (NADP) (reversible) (EC 1.1.1.42), encoded by IDP2 [YLR174W].
- D-glucose 6-phosphate + NADP(+) + 3.3467e-06 prot_P48828 → 6-O-phosphono-D-glucono-1,5-lactone + H+ + NADPH in the cytoplasm. glucose 6-phosphate dehydrogenase (No1), encoded by ZWF1 [G6PD_KLULA].
- 6-phospho-D-gluconate + NADP(+) + 3.8052e-06 prot_F2Z6B1 → CO2 + D-ribulose 5-phosphate + NADPH in the cytoplasm. phosphogluconate dehydrogenase (No1), encoded by GND2 [F2Z6B1_KLULA].
- pmet_r_0481 + 3.0864e-07 prot_Q6HA23 + 3.0864e-07 prot_Q6CSU2 → 2 glutathione + NADP(+) in the cytoplasm. glutathione oxidoreductase (No2), encoded by GRX3 [Q6CSU2_KLULA] and GLR1 [GSHR_KLULA].
- pmet_r_0481 + 3.0864e-07 prot_Q6HA23 + 3.0864e-07 prot_Q6CUY6 → 2 glutathione + NADP(+) in the cytoplasm. glutathione oxidoreductase (No3), encoded by GRX2 [Q6CUY6_KLULA] and GLR1 [GSHR_KLULA].
- isocitrate + NADP(+) → 2-oxoglutarate + CO2 + NADPH in the peroxisome. isocitrate dehydrogenase (NADP+), peroxisomal (EC 1.1.1.42), encoded by IDP3 [YNL009W].
- H+ + ornithine → CO2 + putrescine in the cytoplasm. ornithine decarboxylase (EC 4.1.1.17), encoded by SPE1 [Q6CWN8_KLULA].
- putrescine + S-adenosylmethioninamine → 5'-S-methyl-5'-thioadenosine + H+ + spermidine in the cytoplasm. spermidine synthase (EC 2.5.1.16), encoded by SPE3 [Q6CVU4_KLULA].
- S-adenosylmethioninamine + spermidine → 5'-S-methyl-5'-thioadenosine + H+ + spermine in the cytoplasm. spermine synthase (EC 2.5.1.22), encoded by SPE4 [Q6CQH3_KLULA].
- glutathione disulfide [mitochondrion] + H+ [mitochondrion] + NADPH [mitochondrion] + 3.0864e-07 prot_Q6HA23 [cytoplasm] + 3.0864e-07 prot_Q6CVT2 [cytoplasm] → 2 glutathione [mitochondrion] + NADP(+) [mitochondrion]. glutathione oxidoreductase (No1), encoded by GRX5 [Q6CVT2_KLULA] and GLR1 [GSHR_KLULA].
- isocitrate [mitochondrion] + NADP(+) [mitochondrion] + 4.7646e-06 prot_Q6CKA1 [cytoplasm] → 2-oxoglutarate [mitochondrion] + CO2 [mitochondrion] + NADPH [mitochondrion]. isocitrate dehydrogenase (No1), encoded by IDP1 [Q6CKA1_KLULA].
- ADP + TRX1 → pmet_r_0974 in the cytoplasm. ribonucleotide reductase (arm), encoded by RNR1 [Q6CU38_KLULA] or RNR3 [YIL066C] or RNR2 [Q6CJY2_KLULA].
- pmet_r_0974 + 0.00095785 prot_Q6CU38 → dADP + H2O + TRX1 disulphide in the cytoplasm. ribonucleotide reductase (No1), encoded by RNR1 [Q6CU38_KLULA].
- pmet_r_0974 + 0.00095785 prot_Q6CJY2 → dADP + H2O + TRX1 disulphide in the cytoplasm. ribonucleotide reductase (No2), encoded by RNR2 [Q6CJY2_KLULA].
- ADP + TRX1 → pmet_r_0975 in the nucleus. ribonucleotide reductase (arm), encoded by RNR1 [Q6CU38_KLULA] or RNR3 [YIL066C] or RNR2 [Q6CJY2_KLULA].
- 0.00095785 prot_Q6CU38 [cytoplasm] + pmet_r_0975 [nucleus] → dADP [nucleus] + H2O [nucleus] + TRX1 disulphide [nucleus]. ribonucleotide reductase (No1), encoded by RNR1 [Q6CU38_KLULA].
- 0.00095785 prot_Q6CJY2 [cytoplasm] + pmet_r_0975 [nucleus] → dADP [nucleus] + H2O [nucleus] + TRX1 disulphide [nucleus]. ribonucleotide reductase (No2), encoded by RNR2 [Q6CJY2_KLULA].
- CDP + TRX1 → pmet_r_0976 in the cytoplasm. ribonucleotide reductase (arm), encoded by RNR1 [Q6CU38_KLULA] or RNR3 [YIL066C] or RNR2 [Q6CJY2_KLULA].
- 0.00095785 prot_Q6CU38 + pmet_r_0976 → dCDP + H2O + TRX1 disulphide in the cytoplasm. ribonucleotide reductase (No1), encoded by RNR1 [Q6CU38_KLULA].
- 0.00095785 prot_Q6CJY2 + pmet_r_0976 → dCDP + H2O + TRX1 disulphide in the cytoplasm. ribonucleotide reductase (No2), encoded by RNR2 [Q6CJY2_KLULA].
- CDP + TRX1 → pmet_r_0977 in the nucleus. ribonucleotide reductase (arm), encoded by RNR1 [Q6CU38_KLULA] or RNR3 [YIL066C] or RNR2 [Q6CJY2_KLULA].
- 0.00095785 prot_Q6CU38 [cytoplasm] + pmet_r_0977 [nucleus] → dCDP [nucleus] + H2O [nucleus] + TRX1 disulphide [nucleus]. ribonucleotide reductase (No1), encoded by RNR1 [Q6CU38_KLULA].
- 0.00095785 prot_Q6CJY2 [cytoplasm] + pmet_r_0977 [nucleus] → dCDP [nucleus] + H2O [nucleus] + TRX1 disulphide [nucleus]. ribonucleotide reductase (No2), encoded by RNR2 [Q6CJY2_KLULA].
- GDP + TRX1 → pmet_r_0978 in the cytoplasm. ribonucleotide reductase (arm), encoded by RNR1 [Q6CU38_KLULA] or RNR3 [YIL066C] or RNR2 [Q6CJY2_KLULA].
- 0.00095785 prot_Q6CU38 + pmet_r_0978 → dGDP + H2O + TRX1 disulphide in the cytoplasm. ribonucleotide reductase (No1), encoded by RNR1 [Q6CU38_KLULA].
- 0.00095785 prot_Q6CJY2 + pmet_r_0978 → dGDP + H2O + TRX1 disulphide in the cytoplasm. ribonucleotide reductase (No2), encoded by RNR2 [Q6CJY2_KLULA].
- GDP + TRX1 → pmet_r_0979 in the nucleus. ribonucleotide reductase (arm), encoded by RNR1 [Q6CU38_KLULA] or RNR3 [YIL066C] or RNR2 [Q6CJY2_KLULA].
- 0.00095785 prot_Q6CU38 [cytoplasm] + pmet_r_0979 [nucleus] → dGDP [nucleus] + H2O [nucleus] + TRX1 disulphide [nucleus]. ribonucleotide reductase (No1), encoded by RNR1 [Q6CU38_KLULA].
- 0.00095785 prot_Q6CJY2 [cytoplasm] + pmet_r_0979 [nucleus] → dGDP [nucleus] + H2O [nucleus] + TRX1 disulphide [nucleus]. ribonucleotide reductase (No2), encoded by RNR2 [Q6CJY2_KLULA].
- H+ + NADPH + TRX1 disulphide → pmet_r_1039 in the mitochondrion. thioredoxin reductase (NADPH) (arm), encoded by (TRX3 [Q6CKI8_KLULA] and TRR2 [TRXB_KLULA]) or (TRX3 [Q6CKI8_KLULA] and GLR1 [GSHR_KLULA]).
- pmet_r_1039 [mitochondrion] + 8.3417e-06 prot_Q6CKI8 [cytoplasm] + 8.3417e-06 prot_Q6HA24 [cytoplasm] → NADP(+) [mitochondrion] + TRX1 [mitochondrion]. thioredoxin reductase (NADPH) (No1), encoded by TRX3 [Q6CKI8_KLULA] and TRR2 [TRXB_KLULA].
- 3.0864e-07 prot_Q6HA23 [cytoplasm] + pmet_r_1039 [mitochondrion] + 3.0864e-07 prot_Q6CKI8 [cytoplasm] → NADP(+) [mitochondrion] + TRX1 [mitochondrion]. thioredoxin reductase (NADPH) (No2), encoded by TRX3 [Q6CKI8_KLULA] and GLR1 [GSHR_KLULA].